MapMan bin: Protein homeostasis > autophagy > phagophore expansion > membrane shuttling > ATG9-2-18 membrane-recruiting complex
Species: Zea mays
Database: MapMan bin assignment (PLAZA 5.0)
Identifier: 19.3.3.5.1
Parent bin: Protein homeostasis > autophagy > phagophore expansion > membrane shuttling
Child terms with annotated genes: Protein homeostasis > autophagy > phagophore expansion > membrane shuttling > ATG9-2-18 membrane-recruiting complex > component ATG9 (1); Protein homeostasis > autophagy > phagophore expansion > membrane shuttling > ATG9-2-18 membrane-recruiting complex > component ATG2 (2); Protein homeostasis > autophagy > phagophore expansion > membrane shuttling > ATG9-2-18 membrane-recruiting complex > component ATG18 (9)

Protein homeostasis > autophagy > phagophore expansion > membrane shuttling > ATG9-2-18 membrane-recruiting complex > component ATG9 (1):
LOC100502331

Protein homeostasis > autophagy > phagophore expansion > membrane shuttling > ATG9-2-18 membrane-recruiting complex > component ATG2 (2):
LOC103629977 LOC109942396

Protein homeostasis > autophagy > phagophore expansion > membrane shuttling > ATG9-2-18 membrane-recruiting complex > component ATG18 (9):
- LOC103635676 (autophagy-related protein 18h)
- LOC100501634 (Autophagy-related protein 18c)
- LOC100501577 (Autophagy-related protein 18c)
- Zm00001eb207250
- LOC103630344 (autophagy-related protein 18h)
- Zm00001eb352300
- LOC100272812 (WD repeat-containing protein domain phosphoinositide-interacting protein 3)
- LOC103651130 (autophagy-related protein 18f)
- LOC103636317 (autophagy-related protein 18a-like)
